Taurine and hypotaurine metabolism - Dactylosporangium vinaceum NRRL B-16297
KEGG pathway dvc00430
Organism: Dactylosporangium vinaceum NRRL B-16297 (Prokaryotes > Bacteria > Actinomycetota > Dactylosporangium)
Genes are placed on KEGG's reference pathway by orthology. The organism may not use every step.
Class: Metabolism > Metabolism of other amino acids

Phosphate acetyltransferase-acetate kinase pathway, acetyl-CoA => acetate (module M00579, complete in this genome):
(1) Acetyl-CoA <=> Acetyl phosphate. Acetyl-CoA + Orthophosphate <=> CoA + Acetyl phosphate (R00230, EC 2.3.1.8). Catalysed by phosphate acetyltransferase: pta (Dvina_12960).
(2) Acetyl phosphate <=> Acetate. ATP + Acetate <=> ADP + Acetyl phosphate (R00315, EC 2.7.2.1). Catalysed by acetate kinase: Dvina_12955.

Further reactions:
* L-Cysteate => Taurine. L-Cysteate <=> Taurine + CO2 (R01682, EC 4.1.1.15). Catalysed by glutamate decarboxylase: Dvina_16080.
* 2-Oxoglutarate + Taurine => L-Glutamate + Sulfoacetaldehyde. Taurine + 2-Oxoglutarate <=> Sulfoacetaldehyde + L-Glutamate (R01684, EC 2.6.1.55). Catalysed by taurine---2-oxoglutarate transaminase: Dvina_13080.
* L-Glutamate => 2-Oxoglutarate. L-Glutamate + NAD+ + H2O <=> 2-Oxoglutarate + Ammonia + NADH + H+ (R00243, EC 1.4.1.2). Catalysed by glutamate dehydrogenase: Dvina_07685.
* Taurine => 5-L-Glutamyl-taurine. (5-L-Glutamyl)-peptide + Taurine <=> Peptide + 5-L-Glutamyl-taurine (R01687, EC 2.3.2.2). Catalysed by gamma-glutamyltranspeptidase / glutathione hydrolase: Dvina_03035, Dvina_50045, ggt (Dvina_52485).
* Taurine => Aminoacetaldehyde + Sulfite. Taurine + 2-Oxoglutarate + Oxygen <=> Sulfite + Aminoacetaldehyde + Succinate + CO2 (R05320, EC 1.14.11.17). Catalysed by taurine dioxygenase: Dvina_28305.
* L-Alanine <=> Pyruvate. L-Alanine + NAD+ + H2O <=> Pyruvate + Ammonia + NADH + H+ (R00396, EC 1.4.1.1). Catalysed by alanine dehydrogenase: ald (Dvina_41465).
* 3-Sulfino-L-alanine => Hypotaurine. 3-Sulfino-L-alanine <=> Hypotaurine + CO2 (R02466, EC 4.1.1.15). Catalysed by glutamate decarboxylase: Dvina_16080.

Modules complete in this genome:
* Phosphate acetyltransferase-acetate kinase pathway, acetyl-CoA => acetate (M00579)
